# Vesicle trafficking > multi-pathway trafficking regulation > target membrane fusion > SNARE membrane fusion complexes > R-type SNARE longin components > YKT6-group component

Organism: Physcomitrium patens
Source: MapMan bin assignment (MapMan store resource 542)

Genes assigned to this bin (2):
- pp3c16_16980v3.1
- pp3c27_2650v3.1

Identifier: 22.5.3.1.5.2
Parent bin: Vesicle trafficking > multi-pathway trafficking regulation > target membrane fusion > SNARE membrane fusion complexes > R-type SNARE longin components
